L-proline biosynthesis in Bifidobacterium callitrichidarum

Class: Amino-acid biosynthesis. Proteins placed by automatic annotation (unreviewed entries).

Sub-pathway: L-glutamate 5-semialdehyde from L-glutamate
Step 1 of 2: glutamate 5-kinase (EC 2.7.2.11). Genes: proB (DF196_05115, A0A2U2NAT8)
  L-glutamate + ATP = L-glutamyl 5-phosphate + ADP [RHEA:14877]
Step 2 of 2: glutamate-5-semialdehyde dehydrogenase (EC 1.2.1.41). Genes: proA (DF196_07315, A0A2U2N814)
  L-glutamate 5-semialdehyde + phosphate + NADP(+) = L-glutamyl 5-phosphate + NADPH + H(+) [RHEA:19541]

Sub-pathway: L-proline from L-glutamate 5-semialdehyde
Step 1 of 1: pyrroline-5-carboxylate reductase (EC 1.5.1.2). Genes: proC (DF196_04415, A0A2U2NAR6)
  L-proline + NADP(+) = (S)-1-pyrroline-5-carboxylate + NADPH + 2 H(+) [RHEA:14109]
  L-proline + NAD(+) = (S)-1-pyrroline-5-carboxylate + NADH + 2 H(+) [RHEA:14105]
